Thiamine diphosphate biosynthesis in Latimeria chalumnae

Class: Cofactor biosynthesis. Proteins placed by automatic annotation (unreviewed entries).

Sub-pathway: thiamine diphosphate from thiamine
Step 1 of 1. Genes: TPK1 (H3A1B2)
  thiamine + UTP = thiamine diphosphate + UMP + H(+) [RHEA:79423]
